CTP biosynthesis via de novo pathway in Borreliella afzelii PKo

Class: Pyrimidine metabolism. Proteins placed by automatic annotation (unreviewed entries).

Sub-pathway: UDP from UMP (UMPK route)
Step 1 of 1: UMP kinase (EC 2.7.4.22). Genes: BafPKo_0587 (Q0SMT7)
  UMP + ATP = UDP + ADP [RHEA:24400]
